# Galactose metabolism - Aristophania vespae
KEGG pathway bomb00052
Organism: Aristophania vespae (Prokaryotes > Bacteria > Alphaproteobacteria > Aristophania)
Derived from the reference map by orthology, which does not show that the pathway is active here.
Class: Metabolism > Carbohydrate metabolism

Galactose degradation, Leloir pathway, galactose => alpha-D-glucose-1P (module M00632, partly present)
1) D-Galactose <=> alpha-D-Galactose (R10619, EC 5.1.3.3). Catalysed by aldose 1-epimerase: GT348_02950, GT348_06525.
2) alpha-D-Galactose => alpha-D-Galactose 1-phosphate. Reaction R01092. No gene is listed for this step.
3) alpha-D-Galactose 1-phosphate + UDP-glucose <=> UDP-alpha-D-galactose + D-Glucose 1-phosphate. Reaction R00955. No gene is listed for this step.
4) UDP-alpha-D-galactose <=> UDP-glucose. UDP-glucose <=> UDP-alpha-D-galactose (R00291, EC 5.1.3.2). Catalysed by UDP-glucose 4-epimerase: galE (GT348_04125).

Further reactions
- alpha-D-Glucose <=> alpha-D-Glucose 6-phosphate. ATP + alpha-D-Glucose <=> ADP + alpha-D-Glucose 6-phosphate (R01786, EC 2.7.1.2). Catalysed by glucokinase: glk (GT348_04060).
- D-Glucose 1-phosphate <=> UDP-glucose. UTP + D-Glucose 1-phosphate <=> Diphosphate + UDP-glucose (R00289, EC 2.7.7.9). Catalysed by UTP--glucose-1-phosphate uridylyltransferase: GT348_01875, GT348_04855.
